Gluconeogenesis in Kocuria tytonicola

Class: Carbohydrate biosynthesis. Proteins placed by automatic annotation (unreviewed entries).

Member: phosphoenolpyruvate carboxykinase (GTP) (EC 4.1.1.32). Genes: pckG (EAE32_02900, A0A3L9L5C2)
  oxaloacetate + GTP = phosphoenolpyruvate + GDP + CO2 [RHEA:10388]
Member: fructose-bisphosphatase (EC 3.1.3.11). Genes: glpX (EAE32_08830, A0A3L9L5M3)
  beta-D-fructose 1,6-bisphosphate + H2O = beta-D-fructose 6-phosphate + phosphate [RHEA:11064]
Member: triose-phosphate isomerase (EC 5.3.1.1). Genes: tpiA (EAE32_07245, A0A3L9L7F2)
  D-glyceraldehyde 3-phosphate = dihydroxyacetone phosphate [RHEA:18585]
Member: pyruvate carboxylase (EC 6.4.1.1). Genes: EAE32_11415 (A0A3L9KXU6)
  hydrogencarbonate + pyruvate + ATP = oxaloacetate + ADP + phosphate + H(+) [RHEA:20844]
